# Other types of O-glycan biosynthesis - Corynebacterium tuberculostearicum
KEGG pathway ctub00514
Organism: Corynebacterium tuberculostearicum (Prokaryotes > Bacteria > Actinomycetota > Corynebacterium)
The steps and any description are KEGG's general ones. This genome's genes are matched to them by orthology.
Class: Metabolism > Glycan biosynthesis and metabolism

O-linked glycosylation is the attachment of monosaccharides to the hydroxyl groups of amino acids, mostly serine and threonine, and is found in eukaryotes, archaea and bacteria. O-glycans exhibit diverse types of modifications where the innermost monosaccharide is N-acetylgalactosamine (map00512), mannose in mammals (map00515), and others (this map) including N-acetylglucosamine, fucose, glucose, galactose, mannose in yeast and arabinose in plants.

Reactions:
- Dolichyl phosphate D-mannose + [Protein]-L-serine <=> Dolichyl phosphate + G13027 (R07620, EC 2.4.1.109). Catalysed by dolichyl-phosphate-mannose-protein mannosyltransferase: I6I74_08960.
